Chromatin organisation > post-translational histone modification > histone deacetylation > HD1 histone deacetylase family > class-I histone deacetylase activities > HDA9-PWR deacetylation complex
Ceratophyllum demersum, MapMan bin assignment (PLAZA 5.0)

Identifier: 12.3.2.1.1.1
Parent bin: Chromatin organisation > post-translational histone modification > histone deacetylation > HD1 histone deacetylase family > class-I histone deacetylase activities
Child terms with annotated genes: Chromatin organisation > post-translational histone modification > histone deacetylation > HD1 histone deacetylase family > class-I histone deacetylase activities > HDA9-PWR deacetylation complex > component PWR (2); Chromatin organisation > post-translational histone modification > histone deacetylation > HD1 histone deacetylase family > class-I histone deacetylase activities > HDA9-PWR deacetylation complex > component HOS15 (1)

Chromatin organisation > post-translational histone modification > histone deacetylation > HD1 histone deacetylase family > class-I histone deacetylase activities > HDA9-PWR deacetylation complex > component PWR (2):
- CDE02G1002
- CDE09G0617

Chromatin organisation > post-translational histone modification > histone deacetylation > HD1 histone deacetylase family > class-I histone deacetylase activities > HDA9-PWR deacetylation complex > component HOS15 (1):
CDE02G1419
